Organism: Musa acuminata
Source: MapMan bin assignment (PLAZA 5.0)

Catalytic component (1):
Ma04_g00770

Regulatory component (4):
Ma03_g28310, Ma01_g04190, Ma04_g05430, Ma09_g24210

MapMan bin: Cell cycle organisation > cytokinesis > phragmoplast disassembly > Katanin ATP-dependent microtubule severing complex
Identifier: 13.4.4.2
Parent bin: Cell cycle organisation > cytokinesis > phragmoplast disassembly
Child terms with annotated genes: Cell cycle organisation > cytokinesis > phragmoplast disassembly > Katanin ATP-dependent microtubule severing complex > catalytic component (1); Cell cycle organisation > cytokinesis > phragmoplast disassembly > Katanin ATP-dependent microtubule severing complex > regulatory component (4)
